Organism: Spiribacter salinus M19-40. Proteins placed by automatic annotation (unreviewed entries).

Sub-pathway: sulfite from sulfate
Step 1 of 3: sulfate adenylyltransferase (EC 2.7.7.4); adenylyl-sulfate kinase (EC 2.7.1.25). Genes: cysC (SPISAL_07325, R4V6K8)
  sulfate + ATP + H(+) = adenosine 5'-phosphosulfate + diphosphate [RHEA:18133]
  adenosine 5'-phosphosulfate + ATP = 3'-phosphoadenylyl sulfate + ADP + H(+) [RHEA:24152]

Pathway: hydrogen sulfide biosynthesis (sulfur metabolism) in Spiribacter salinus M19-40.
